One subsystem of EMBL GEMs Lactobacillus composti DSM 18527 JCM 14202, a genome-scale metabolic model of Lactobacillus composti DSM 18527 JCM 14202: 3 reactions and 4 genes.
The model file names no subsystems; reactions are grouped by the subsystem or pathway that their identifiers have in BiGG, VMH, KEGG or MetaCyc, so a group may be only a fragment of its pathway.

- ATP + (R)-Glycerate => 3-Phospho-D-glycerate + ADP + H+ in the cytosol. Glycerate kinase (EC 2.7.1.31), encoded by WP_035452508.1 or WP_052004481.1 or WP_081762986.1.
- Glyoxylate + H+ + Nicotinamide adenine dinucleotide - reduced => Glycolate + Nicotinamide adenine dinucleotide in the cytosol. Glycolate dehydrogenase (NAD) (EC 1.1.1.79), encoded by WP_052004962.1.
- Glyoxylate + H+ + Nicotinamide adenine dinucleotide phosphate - reduced => Glycolate + Nicotinamide adenine dinucleotide phosphate in the cytosol. Glycolate dehydrogenase (NADP) (EC 1.1.1.79), encoded by WP_052004962.1.

Genes: WP_035452508.1, WP_052004481.1, WP_081762986.1, WP_052004962.1

Subsystem: Glyoxylate Metabolism